DNA replication in Flavobacterium haoranii

Class: Genetic information processing. Proteins placed by automatic annotation (unreviewed entries).

Member: ribonucleoside-diphosphate reductase (EC 1.17.4.1). Genes: SAMN05444337_0723 (A0A1M6DRK9)
  a 2'-deoxyribonucleoside 5'-diphosphate + [thioredoxin]-disulfide + H2O = a ribonucleoside 5'-diphosphate + [thioredoxin]-dithiol [RHEA:23252]
Other members. Genes: SAMN05444337_0725 (A0A1M6DRR2)
